# Cysteine and methionine metabolism - Staphylococcus simiae
KEGG pathway ssim00270
Organism: Staphylococcus simiae (Prokaryotes > Bacteria > Bacilli > Staphylococcus)
Derived from the reference map by orthology, which does not show that the pathway is active here.
Class: Metabolism > Amino acid metabolism

[Methionine biosynthesis, aspartate => homoserine => methionine (module M00017, complete in this genome)]
1. L-Aspartate => 4-Phospho-L-aspartate. ATP + L-Aspartate <=> ADP + 4-Phospho-L-aspartate (R00480, EC 2.7.2.4). Catalysed by aspartate kinase: lysC2 (SAMEA4384339_1224), lysC (SAMEA4384339_1292).
2. 4-Phospho-L-aspartate => L-Aspartate 4-semialdehyde. L-Aspartate 4-semialdehyde + Orthophosphate + NADP+ <=> 4-Phospho-L-aspartate + NADPH + H+ (R02291, EC 1.2.1.11). Catalysed by aspartate-semialdehyde dehydrogenase: asd (SAMEA4384339_1293).
3. L-Aspartate 4-semialdehyde <=> L-Homoserine. L-Homoserine + NAD+ <=> L-Aspartate 4-semialdehyde + NADH + H+ (R01773, EC 1.1.1.3). Catalysed by homoserine dehydrogenase: hom (SAMEA4384339_1225). Alternatively: L-Homoserine + NADP+ <=> L-Aspartate 4-semialdehyde + NADPH + H+ (R01775, EC 1.1.1.3). Catalysed by homoserine dehydrogenase: hom.
4. L-Homoserine <=> O-Succinyl-L-homoserine. Succinyl-CoA + L-Homoserine <=> CoA + O-Succinyl-L-homoserine (R01777, EC 2.3.1.46). Catalysed by homoserine O-acetyltransferase/O-succinyltransferase: metX (SAMEA4384339_0014).
5. O-Succinyl-L-homoserine => L-Cystathionine. O-Succinyl-L-homoserine + L-Cysteine <=> L-Cystathionine + Succinate (R03260, EC 2.5.1.48). Catalysed by cystathionine gamma-synthase: metI (SAMEA4384339_0316).
6. From the product of step 3: L-Homoserine => O-Phospho-L-homoserine. ATP + L-Homoserine <=> ADP + O-Phospho-L-homoserine (R01771, EC 2.7.1.39). Catalysed by homoserine kinase: thrB (SAMEA4384339_1227).
7. O-Phospho-L-homoserine => L-Cystathionine. Reaction R13363. No gene is listed for this step.
8. L-Cystathionine => L-Homocysteine. L-Cystathionine + H2O <=> L-Homocysteine + Ammonia + Pyruvate (R01286, EC 4.4.1.13). Catalysed by cysteine-S-conjugate beta-lyase: metC (SAMEA4384339_0315).
9. L-Homocysteine => L-Methionine. 5-Methyltetrahydrofolate + L-Homocysteine <=> Tetrahydrofolate + L-Methionine (R00946, EC 2.1.1.13). Catalysed by methionine synthase / methylenetetrahydrofolate reductase (NADH): metH (SAMEA4384339_0314). Alternatively: 5-Methyltetrahydropteroyltri-L-glutamate + L-Homocysteine <=> Tetrahydropteroyltri-L-glutamate + L-Methionine (R04405, EC 2.1.1.14). Catalysed by 5-methyltetrahydropteroyltriglutamate--homocysteine methyltransferase: metE (SAMEA4384339_0313).

[Cysteine biosynthesis, serine => cysteine (module M00021, complete in this genome)]
1. L-Serine <=> O-Acetyl-L-serine. L-Serine + Acetyl-CoA <=> O-Acetyl-L-serine + CoA (R00586, EC 2.3.1.30). Catalysed by serine O-acetyltransferase: cysE (SAMEA4384339_0473).
2. O-Acetyl-L-serine + Hydrogen sulfide => L-Cysteine. O-Acetyl-L-serine + Hydrogen sulfide <=> L-Cysteine + Acetate (R00897, EC 2.5.1.47). Catalysed by cysteine synthase: cysK (SAMEA4384339_0439).

[Cysteine biosynthesis, methionine => cysteine (module M00609, partly present)]
1. L-Methionine => S-Adenosyl-L-methionine. Orthophosphate + Diphosphate + S-Adenosyl-L-methionine <=> ATP + L-Methionine + H2O (R00177, EC 2.5.1.6). Catalysed by S-adenosylmethionine synthetase: metK (SAMEA4384339_1666).
2. S-Adenosyl-L-methionine => S-Adenosyl-L-homocysteine. Reaction R10404. No gene is listed for this step.
3. S-Adenosyl-L-homocysteine => S-Ribosyl-L-homocysteine. S-Adenosyl-L-homocysteine + H2O <=> S-Ribosyl-L-homocysteine + Adenine (R00194, EC 3.2.2.9). Catalysed by adenosylhomocysteine nucleosidase: mtnN (SAMEA4384339_1489).
4. S-Ribosyl-L-homocysteine => L-Homocysteine. S-Ribosyl-L-homocysteine <=> (S)-4,5-Dihydroxypentane-2,3-dione + L-Homocysteine (R01291, EC 4.4.1.21). Catalysed by S-ribosylhomocysteine lyase: luxS (SAMEA4384339_1969).
5. L-Homocysteine => L-Cystathionine. O-Acetyl-L-serine + L-Homocysteine <=> L-Cystathionine + Acetate (R10305, EC 2.5.1.134). Catalysed by cystathionine beta-synthase (O-acetyl-L-serine): mccA (SAMEA4384339_0377).
6. L-Cystathionine <=> L-Cysteine. L-Cystathionine + H2O <=> L-Cysteine + Ammonia + 2-Oxobutanoate (R01001, EC 4.4.1.1). Catalysed by cystathionine gamma-lyase / homocysteine desulfhydrase: mccB (SAMEA4384339_0378).

[Further reactions]
* 5'-Methylthioadenosine => 5-Methylthio-D-ribose. 5'-Methylthioadenosine + H2O <=> Adenine + 5-Methylthio-D-ribose (R01401, EC 3.2.2.9). Catalysed by adenosylhomocysteine nucleosidase: mtnN.
* 5'-Methylthioadenosine => S-Methyl-5-thio-D-ribose 1-phosphate. 5'-Methylthioadenosine + Orthophosphate <=> Adenine + S-Methyl-5-thio-D-ribose 1-phosphate (R01402, EC 2.4.2.28). Catalysed by purine-nucleoside/S-methyl-5'-thioadenosine phosphorylase / adenosine deaminase: SAMEA4384339_1075.
* 4-Methylthio-2-oxobutanoic acid <=> L-Methionine. L-Glutamine + 4-Methylthio-2-oxobutanoic acid <=> 2-Oxoglutaramate + L-Methionine (R12507, EC 2.6.1.117). Catalysed by L-glutamine---4-(methylsulfanyl)-2-oxobutanoate aminotransferase: dapL (SAMEA4384339_2366).
* L-Homoserine => O-Acetyl-L-homoserine. Acetyl-CoA + L-Homoserine <=> CoA + O-Acetyl-L-homoserine (R01776, EC 2.3.1.31). Catalysed by homoserine O-acetyltransferase/O-succinyltransferase: metX.
* O-Acetyl-L-homoserine => L-Homocysteine. O-Acetyl-L-homoserine + Thiosulfate + Thioredoxin + H+ <=> L-Homocysteine + Sulfite + Thioredoxin disulfide + Acetate (R02026). Catalysed by cystathionine gamma-synthase: metI.
* O-Acetyl-L-homoserine => L-Cystathionine. O-Acetyl-L-homoserine + L-Cysteine <=> L-Cystathionine + Acetate (R03217, EC 2.5.1.48). Catalysed by cystathionine gamma-synthase: metI.
* O-Succinyl-L-homoserine => 2-Oxobutanoate. O-Succinyl-L-homoserine + H2O <=> 2-Oxobutanoate + Succinate + Ammonia (R00999, EC 2.5.1.48). Catalysed by cystathionine gamma-synthase: metI.
* 2-Oxobutanoate <=> (S)-2-Aminobutanoate. (S)-2-Aminobutanoate + 2-Oxoglutarate <=> 2-Oxobutanoate + L-Glutamate (R10991, EC 2.6.1.42). Catalysed by branched-chain amino acid aminotransferase: ilvE (SAMEA4384339_0506).
* O-Succinyl-L-homoserine => L-Homocysteine. O-Succinyl-L-homoserine + Hydrogen sulfide <=> L-Homocysteine + Succinate (R01288, EC 2.5.1.48). Catalysed by cystathionine gamma-synthase: metI.
* L-Cysteine <=> Pyruvate. L-Cysteine + H2O <=> Hydrogen sulfide + Pyruvate + Ammonia (R00782, EC 4.4.1.1, 4.4.1.13). Catalysed by cysteine-S-conjugate beta-lyase: metC; cystathionine gamma-lyase / homocysteine desulfhydrase: mccB.
* Mercaptopyruvate => 3-Mercaptolactate. 3-Mercaptolactate + NAD+ <=> Mercaptopyruvate + NADH + H+ (R03104, EC 1.1.1.27). Catalysed by L-lactate dehydrogenase: ldh2 (SAMEA4384339_2400), lctE (SAMEA4384339_0193).
* L-Cystine => Thiocysteine. L-Cystine + H2O <=> Pyruvate + Ammonia + Thiocysteine (R02408, EC 4.4.1.1, 4.4.1.13). Catalysed by cysteine-S-conjugate beta-lyase: metC; cystathionine gamma-lyase / homocysteine desulfhydrase: mccB.
* L-Serine => Dehydroalanine. L-Serine <=> Dehydroalanine + H2O (R00590, EC 4.3.1.17). Catalysed by L-serine dehydratase: sdhA_2 (SAMEA4384339_2331), sdhB (SAMEA4384339_2332).
* 3-Phosphonooxypyruvate <=> 3-Phospho-D-glycerate. 3-Phospho-D-glycerate + NAD+ <=> 3-Phosphonooxypyruvate + NADH + H+ (R01513, EC 1.1.1.95). Catalysed by D-3-phosphoglycerate dehydrogenase / 2-oxoglutarate reductase: serA (SAMEA4384339_1605).
* O-Phospho-L-serine => L-Cysteine. O-Phospho-L-serine + Hydrogen sulfide <=> L-Cysteine + Orthophosphate (R07274, EC 2.5.1.47). Catalysed by cysteine synthase: cysK.
* L-Methionine S-oxide => L-Methionine. L-Methionine + Thioredoxin disulfide + H2O <=> L-Methionine S-oxide + Thioredoxin (R02025, EC 1.8.4.14). Catalysed by L-methionine (R)-S-oxide reductase: msrC (SAMEA4384339_1600).

[Modules complete in this genome]
* Cysteine biosynthesis, serine => cysteine (M00021)
* Methionine biosynthesis, aspartate => homoserine => methionine (M00017)
